Lipid metabolism > glycerolipid biosynthesis > phosphatidylcholine
Daucus carota, MapMan bin assignment (PLAZA 5.0)

Identifier: 5.2.5
Parent bin: Lipid metabolism > glycerolipid biosynthesis
Child terms with annotated genes: Lipid metabolism > glycerolipid biosynthesis > phosphatidylcholine > phospho-base N-methyltransferase (1); Lipid metabolism > glycerolipid biosynthesis > phosphatidylcholine > phosphotidyl-base N-methyltransferase (1); Lipid metabolism > glycerolipid biosynthesis > phosphatidylcholine > CTP:phosphorylcholine cytidylyltransferase (4); Lipid metabolism > glycerolipid biosynthesis > phosphatidylcholine > aminoalcohol phosphotransferase (2); Lipid metabolism > glycerolipid biosynthesis > phosphatidylcholine > choline homeostasis (7); Lipid metabolism > glycerolipid biosynthesis > phosphatidylcholine > acyl-CoA:lysophosphatidylcholine acyltransferase (3); Lipid metabolism > glycerolipid biosynthesis > phosphatidylcholine > phosphatidylcholine:diacylglycerol cholinephosphotransferase (PDCT) (1)

Lipid metabolism > glycerolipid biosynthesis > phosphatidylcholine > phospho-base N-methyltransferase (1):
- DCAR_014501

Lipid metabolism > glycerolipid biosynthesis > phosphatidylcholine > phosphotidyl-base N-methyltransferase (1):
- DCAR_021369

Lipid metabolism > glycerolipid biosynthesis > phosphatidylcholine > CTP:phosphorylcholine cytidylyltransferase (4):
DCAR_001284, DCAR_004341, DCAR_013658, DCAR_019778

Lipid metabolism > glycerolipid biosynthesis > phosphatidylcholine > aminoalcohol phosphotransferase (2):
- DCAR_023722
- DCAR_026697

Lipid metabolism > glycerolipid biosynthesis > phosphatidylcholine > choline homeostasis (7):
- DCAR_007614
- DCAR_014319
- DCAR_014738
- DCAR_017416
- DCAR_026377
- DCAR_026378
- DCAR_032125

Lipid metabolism > glycerolipid biosynthesis > phosphatidylcholine > acyl-CoA:lysophosphatidylcholine acyltransferase (3):
- DCAR_004677
- DCAR_008422
- DCAR_024220

Lipid metabolism > glycerolipid biosynthesis > phosphatidylcholine > phosphatidylcholine:diacylglycerol cholinephosphotransferase (PDCT) (1):
- DCAR_025511
